Secondary Metabolites: Threonine Biosynthesis from Aspartate (SMP0448231)

Organism: Kingella oralis ATCC 51147
Category: Metabolite Pathway / Metabolic
Propagated by homology from SMP0000992

Description:
The biosynthesis of threonine starts with L-aspartic acid being phosphorylated by an ATP driven Aspartate kinase resulting in an a release of an ADP and an L-aspartyl-4-phosphate. This compound interacts with a hydrogen ion through an NADPH driven aspartate semialdehyde dehydrogenase resulting in the release of a phosphate, an NADP and a L-aspartate-semialdehyde.The latter compound interacts with a hydrogen ion through a NADPH driven aspartate kinase / homoserine dehydrogenase resulting in the release of an NADP and a L-homoserine. L-homoserine is phosphorylated through an ATP driven homoserine kinase resulting in the release of an ADP, a hydrogen ion and a O-phosphohomoserine. The latter compound then interacts with a water molecule threonine synthase resulting in the release of a phosphate and an L-threonine.

Genes in the diagram:
GCWU000324_00458, asd, agcS, thrC, dapA

Compounds and other labels in the diagram:
Adenosine diphosphate; Adenosine triphosphate; Aspartate; Hydrogen Ion; L-2,3-Dihydrodipicolinate; L-Aspartate-semialdehyde; L-Aspartic acid; L-Aspartyl-4-phosphate; L-Homoserine; L-Threonine; NADP; NADPH; O-Phosphohomoserine; Phosphate; Pyruvic acid; Water